Coenzyme A biosynthesis in Clostridium cylindrosporum DSM 605

Class: Cofactor biosynthesis. Proteins placed by automatic annotation (unreviewed entries).

Sub-pathway: CoA from (R)-pantothenate
Step 1 of 5: pantothenate kinase (EC 2.7.1.33). Genes: coaX (CLCY_4c00060, A0A0J8D851)
  (R)-pantothenate + ATP = (R)-4'-phosphopantothenate + ADP + H(+) [RHEA:16373]
Step 3 of 5: phosphopantothenoylcysteine decarboxylase (EC 4.1.1.36); phosphopantothenate--cysteine ligase (CTP) (EC 6.3.2.5). Genes: coaBC (CLCY_2c02080, A0A0J8DAX6)
  N-[(R)-4-phosphopantothenoyl]-L-cysteine + H(+) = (R)-4'-phosphopantetheine + CO2 [RHEA:16793]
  (R)-4'-phosphopantothenate + L-cysteine + CTP = N-[(R)-4-phosphopantothenoyl]-L-cysteine + CMP + diphosphate + H(+) [RHEA:19397]
Step 4 of 5: pantetheine-phosphate adenylyltransferase (EC 2.7.7.3). Genes: coaD (CLCY_2c02290, A0A0J8DAY3)
  (R)-4'-phosphopantetheine + ATP + H(+) = 3'-dephospho-CoA + diphosphate [RHEA:19801]
Step 5 of 5: dephospho-CoA kinase (EC 2.7.1.24). Genes: coaE (CLCY_2c02880, A0A0J8D6Q6)
  3'-dephospho-CoA + ATP = ADP + CoA + H(+) [RHEA:18245]
